L-homocysteine biosynthesis in Paenibacillus uliginis N3/975

Class: Amino-acid biosynthesis. Proteins placed by automatic annotation (unreviewed entries).

Sub-pathway: L-homocysteine from S-adenosyl-L-homocysteine
Step 1 of 1: adenosylhomocysteinase (EC 3.13.2.1). Genes: ahcY (SAMN05661091_4277, A0A1X7HKT7)
  S-adenosyl-L-homocysteine + H2O = L-homocysteine + adenosine [RHEA:21708]
